Pentose phosphate pathway in Occultella kanbiaonis HY044

Genome GCF_009708215.1 (Actinomycetota); 7 of 8 orthologous groups present.

- Zwf, Glucose-6-phosphate dehydrogenase (COG0364; EC 1.1.1.49): GKS42_RS11415 (WP_154793926.1, 513 aa), GKS42_RS19220 (WP_154795288.1, 477 aa)
  D-glucose 6-phosphate + NADP(+) = 6-phospho-D-glucono-1,5-lactone + NADPH + H(+)
- Pgl, 6-phosphogluconolactonase (COG0363; EC 3.1.1.31): GKS42_RS00755 (WP_168217684.1, 259 aa), GKS42_RS01500 (WP_154792238.1, 253 aa), GKS42_RS11405 (WP_232848019.1, 262 aa), GKS42_RS22865 (WP_154795919.1, 261 aa)
  6-phospho-D-glucono-1,5-lactone + H2O = 6-phospho-D-gluconate + H(+)
- Gnd, 6-phosphogluconate dehydrogenase (COG0362; EC 1.1.1.44): GKS42_RS16040 (WP_154794740.1, 481 aa)
  6-phospho-D-gluconate + NADP(+) = D-ribulose 5-phosphate + CO2 + NADPH
- Rpe, Ribulose-5-phosphate 3-epimerase (COG0036; EC 5.1.3.1): GKS42_RS13110 (WP_154794228.1, 221 aa)
  D-ribulose 5-phosphate = D-xylulose 5-phosphate
- RpiB, Ribose 5-phosphate isomerase B (COG0698; EC 5.3.1.6): GKS42_RS02250 (WP_154792365.1, 152 aa), GKS42_RS02345 (WP_154792380.1, 151 aa), GKS42_RS08215 (WP_154793380.1, 149 aa)
  aldehydo-D-ribose 5-phosphate = D-ribulose 5-phosphate
- TktA, Transketolase (COG0021; EC 2.2.1.1): GKS42_RS11425 (WP_154793928.1, 702 aa)
  D-sedoheptulose 7-phosphate + D-glyceraldehyde 3-phosphate = aldehydo-D-ribose 5-phosphate + D-xylulose 5-phosphate
- TalB, Transaldolase (COG0176; EC 2.2.1.2): GKS42_RS11420 (WP_154793927.1, 377 aa)
  D-sedoheptulose 7-phosphate + D-glyceraldehyde 3-phosphate = D-erythrose 4-phosphate + beta-D-fructose 6-phosphate
Not found in this genome: RpiA (COG0120)
